Organism: Biostraticola tofi. Proteins placed by automatic annotation (unreviewed entries).

Sub-pathway: KDO(2)-lipid A from CMP-3-deoxy-D-manno-octulosonate and lipid IV(A)
Step 3 of 4: Kdo2-lipid IVA acyltransferase (EC 2.3.1.241). Genes: lpxL (EDC52_103323, A0A4R3Z069), lpxL (EDC52_101487, A0A4R3Z7W1)
  an alpha-Kdo-(2->4)-alpha-Kdo-(2->6)-lipid IVA + a fatty acyl-[ACP] = an alpha-Kdo-(2->4)-alpha-Kdo-(2->6)-(acyl)-lipid IVA + holo-[ACP] [RHEA:69396]
Step 4 of 4: acyl-Kdo2-lipid IVA acyltransferase (EC 2.3.1.243). Genes: lpxM (EDC52_101368, A0A4R3Z6B3)
  an alpha-Kdo-(2->4)-alpha-Kdo-(2->6)-(acyl)-lipid IVA + a fatty acyl-[ACP] = an alpha-Kdo-(2->4)-alpha-Kdo-(2->6)-lipid A + holo-[ACP] [RHEA:69400]

Not placed at a step:
Other members. Genes: acpP (EDC52_103343, A0A4R3YZM6)

Pathway: KDO(2)-lipid A biosynthesis (glycolipid biosynthesis) in Biostraticola tofi.
